One subsystem of EMBL GEMs Microbulbifer thermotolerans DAU221, a genome-scale metabolic model of Microbulbifer thermotolerans DAU221: 5 reactions and 3 genes.
The model file names no subsystems; reactions are grouped by the subsystem or pathway that their identifiers have in BiGG, VMH, KEGG or MetaCyc, so a group may be only a fragment of its pathway.

reaction | equation | compartment | EC | gene rule | PMID
Glucan hydrolysis by beta-1,4- and beta-1,3 glucosidase | 3 H2O + Beta-1,3/1,4-glucan (Barley, n=4, Glc beta1->3,4 Glc) → 4 D-Glucose | cytosol | - | WP_082817530.1 or WP_082817603.1 | -
Glucan hydrolysis by beta-1,4- and beta-1,3 glucosidase | 5 H2O + Beta-1,3/1,4-glucan (Barley, n=6, Glc beta1->3,4 Glc) → 6 D-Glucose | cytosol | - | WP_082817530.1 or WP_082817603.1 | -
Glucan hydrolysis by beta-1,4- and beta-1,3 glucosidase | 249 H2O + Beta-1,3/1,4-glucan (Barley, n=1500, Glc beta1->3,4 Glc) → 250 Beta-1,3/1,4-glucan (Barley, n=6, Glc beta1->3,4 Glc) | extracellular space | - | A3224_RS13305 | -
Glucan hydrolysis by beta-1,4- and beta-1,3 glucosidase | 309 H2O + Beta-1,3/1,4-glucan (Barley, n=1500, Glc beta1->3,4 Glc) → 180 Beta-1,3/1,4-glucan (Barley, n=4, Glc beta1->3,4 Glc) + 130 Beta-1,3/1,4-glucan (Barley, n=6, Glc beta1->3,4 Glc) | extracellular space | - | A3224_RS13305 | -
Glucan hydrolysis by beta-1,4- and beta-1,3 glucosidase | 374 H2O + Beta-1,3/1,4-glucan (Barley, n=1500, Glc beta1->3,4 Glc) → 375 Beta-1,3/1,4-glucan (Barley, n=4, Glc beta1->3,4 Glc) | extracellular space | - | A3224_RS13305 | -

Subsystem: Glucan Metabolism